A KEGG organism pathway
Organism: Nonomuraea fuscirosea (Prokaryotes > Bacteria > Actinomycetota > Nonomuraea)
Projected from a reference pathway through KEGG orthologs, so not all of it need apply to this organism.

## Reaction sequence 1
(1) Acetyl-CoA <=> Acetyl phosphate. Acetyl-CoA + Orthophosphate <=> CoA + Acetyl phosphate (R00230, EC 2.3.1.8). Catalysed by phosphate acetyltransferase: pta (OIE67_14570).
(2) Acetyl phosphate <=> Acetate. ATP + Acetate <=> ADP + Acetyl phosphate (R00315, EC 2.7.2.1). Catalysed by acetate kinase: OIE67_14580, OIE67_24765, OIE67_25270.

## Reaction sequence 2 (genes listed for only part of it)
(1) Acetyl-CoA => Pyruvate. 2 Reduced ferredoxin + Acetyl-CoA + CO2 + 2 H+ <=> 2 Oxidized ferredoxin + Pyruvate + CoA (R01196, EC 1.2.7.11). Catalysed by 2-oxoglutarate/2-oxoacid ferredoxin oxidoreductase subunit alpha: OIE67_44730; 2-oxoglutarate/2-oxoacid ferredoxin oxidoreductase subunit beta: OIE67_44735.
(2) Pyruvate => Phosphoenolpyruvate. ATP + Pyruvate + H2O <=> AMP + Phosphoenolpyruvate + Orthophosphate (R00199, EC 2.7.9.2). Catalysed by pyruvate, water dikinase: OIE67_20105. Alternatively: ATP + Pyruvate + Orthophosphate <=> AMP + Phosphoenolpyruvate + Diphosphate (R00206, EC 2.7.9.1). Catalysed by pyruvate, orthophosphate dikinase: ppdK (OIE67_34360).
(3) Phosphoenolpyruvate => Oxaloacetate. Orthophosphate + Oxaloacetate <=> H2O + Phosphoenolpyruvate + CO2 (R00345, EC 4.1.1.31). Catalysed by phosphoenolpyruvate carboxylase: OIE67_40710.
(4) Oxaloacetate => (S)-Malate. (S)-Malate + NAD+ <=> Oxaloacetate + NADH + H+ (R00342, EC 1.1.1.37). Catalysed by malate dehydrogenase: OIE67_41435.
(5) (S)-Malate <=> Fumarate. (S)-Malate <=> Fumarate + H2O (R01082, EC 4.2.1.2). Catalysed by fumarate hydratase, class I: OIE67_54475; fumarate hydratase, class II: OIE67_54410.
(6) Fumarate <=> Succinate. Quinone + Succinate <=> Hydroquinone + Fumarate (R02164, EC 1.3.5.1). Catalysed by succinate dehydrogenase flavoprotein subunit: OIE67_54635, OIE67_54675; succinate dehydrogenase iron-sulfur subunit: OIE67_54630, OIE67_54680; succinate dehydrogenase cytochrome b subunit: OIE67_54670; succinate dehydrogenase flavoprotein subunit: frdA (OIE67_09155); succinate dehydrogenase iron-sulfur subunit: sdhB (OIE67_09160); succinate dehydrogenase subunit C: OIE67_09165; succinate dehydrogenase subunit D: OIE67_09170.
(7) Succinate => Succinyl-CoA. ATP + Succinate + CoA <=> ADP + Orthophosphate + Succinyl-CoA (R00405, EC 6.2.1.5). Catalysed by succinyl-CoA synthetase alpha subunit: sucD (OIE67_34445), sucD (OIE67_41595); succinyl-CoA synthetase beta subunit: sucC (OIE67_34450), sucC (OIE67_41600).
(8) Succinyl-CoA => 2-Oxoglutarate. 2 Reduced ferredoxin + Succinyl-CoA + CO2 + 2 H+ <=> 2 Oxidized ferredoxin + 2-Oxoglutarate + CoA (R01197, EC 1.2.7.11, 1.2.7.3). Catalysed by 2-oxoglutarate/2-oxoacid ferredoxin oxidoreductase subunit alpha: OIE67_44730; 2-oxoglutarate/2-oxoacid ferredoxin oxidoreductase subunit beta: OIE67_44735.
(9) 2-Oxoglutarate => Isocitrate. Isocitrate + NADP+ <=> 2-Oxoglutarate + CO2 + NADPH + H+ (R00267, EC 1.1.1.42). Catalysed by isocitrate dehydrogenase: OIE67_41485.
(10) Isocitrate => cis-Aconitate. Isocitrate <=> cis-Aconitate + H2O (R01900, EC 4.2.1.3). Catalysed by aconitate hydratase A / 2-methylisocitrate dehydratase: acnA (OIE67_07695).
(11) cis-Aconitate => Citrate. Citrate <=> cis-Aconitate + H2O (R01325, EC 4.2.1.3). Catalysed by aconitate hydratase A / 2-methylisocitrate dehydratase: acnA.
(12) Citrate => (3S)-Citryl-CoA. Reaction R01322. No gene is listed for this step.
(13) (3S)-Citryl-CoA => Oxaloacetate + Acetyl-CoA. Reaction R00354. No gene is listed for this step.

## Further reactions
- Acetyl-CoA => Malonyl-CoA. ATP + Acetyl-CoA + HCO3- <=> ADP + Orthophosphate + Malonyl-CoA (R00742, EC 6.4.1.2). Catalysed by acetyl-CoA carboxylase, biotin carboxylase subunit: OIE67_00140; acetyl-CoA carboxylase biotin carboxyl carrier protein: OIE67_00145.
- (S)-Methylmalonyl-CoA => (R)-Methylmalonyl-CoA. (R)-Methylmalonyl-CoA <=> (S)-Methylmalonyl-CoA (R02765, EC 5.1.99.1). Catalysed by methylmalonyl-CoA/ethylmalonyl-CoA epimerase: OIE67_05135, mce (OIE67_37745).
- (R)-Methylmalonyl-CoA <=> Succinyl-CoA (R00833, EC 5.4.99.2). Catalysed by methylmalonyl-CoA mutase: scpA (OIE67_26635), OIE67_26640.
- 3-Methylfumaryl-CoA => (3S)-Citramalyl-CoA. 3-Methylfumaryl-CoA + H2O <=> (3S)-Citramalyl-CoA (R09282, EC 4.2.1.153). Catalysed by 3-methylfumaryl-CoA hydratase: OIE67_31995.
- Acetoacetyl-CoA => Acetyl-CoA. 2 Acetyl-CoA <=> CoA + Acetoacetyl-CoA (R00238, EC 2.3.1.9). Catalysed by acetyl-CoA C-acetyltransferase: OIE67_00290, OIE67_19760, OIE67_37740, OIE67_39830, OIE67_54125.
- 10-Formyltetrahydrofolate => 5,10-Methenyltetrahydrofolate. 5,10-Methenyltetrahydrofolate + H2O <=> 10-Formyltetrahydrofolate + H+ (R01655, EC 3.5.4.9). Catalysed by methylenetetrahydrofolate dehydrogenase (NADP+) / methenyltetrahydrofolate cyclohydrolase: OIE67_11080, OIE67_41530; methenyltetrahydrofolate cyclohydrolase: OIE67_11085.
- 5,10-Methenyltetrahydrofolate => 5,10-Methylenetetrahydrofolate. 5,10-Methylenetetrahydrofolate + NADP+ <=> 5,10-Methenyltetrahydrofolate + NADPH (R01220, EC 1.5.1.5). Catalysed by methylenetetrahydrofolate dehydrogenase (NADP+) / methenyltetrahydrofolate cyclohydrolase: OIE67_11080, OIE67_41530.
- 5,10-Methylenetetrahydrofolate => 5-Methyltetrahydrofolate. 5-Methyltetrahydrofolate + NAD+ <=> 5,10-Methylenetetrahydrofolate + NADH + H+ (R07168, EC 1.5.1.54). Catalysed by methylenetetrahydrofolate reductase (NADH): OIE67_15665, metF (OIE67_28575).
- Acetate => Acetyl-CoA. ATP + Acetate + CoA <=> AMP + Diphosphate + Acetyl-CoA (R00235, EC 6.2.1.1). Catalysed by acetyl-CoA synthetase: OIE67_31455, OIE67_36550, acs (OIE67_49430).

This pathway is Carbon fixation pathways in prokaryotes - Nonomuraea fuscirosea.
KEGG pathway nfs00720
Class: Metabolism > Energy metabolism

## Modules complete in this genome
- Phosphate acetyltransferase-acetate kinase pathway, acetyl-CoA => acetate (M00579)
